Organism: Hordeum vulgare
Source: MapMan bin assignment (PLAZA 5.0)

GAUT1:GAUT7 galacturonosyltransferase heterodimer (5):
Horvu_MOREX_2H01G114000, Horvu_MOREX_4H01G028200, Horvu_MOREX_4H01G273500, Horvu_MOREX_5H01G250100, Horvu_MOREX_5H01G482000

Methyltransferase (1):
Horvu_MOREX_2H01G581100

Methyltransferase (1):
Horvu_MOREX_3H01G065500

MapMan bin: Cell wall organisation > pectin > homogalacturonan > biosynthesis
Identifier: 21.3.1.1
Parent bin: Cell wall organisation > pectin > homogalacturonan
Child terms with annotated genes: Cell wall organisation > pectin > homogalacturonan > biosynthesis > GAUT1:GAUT7 galacturonosyltransferase heterodimer (5); Cell wall organisation > pectin > homogalacturonan > biosynthesis > methyltransferase (QUA) (1); Cell wall organisation > pectin > homogalacturonan > biosynthesis > methyltransferase (CGR) (1)
